# Nicotinate and nicotinamide metabolism - Xenorhabdus budapestensis
KEGG pathway xbu00760
Organism: Xenorhabdus budapestensis (Prokaryotes > Bacteria > Enterobacteria > Xenorhabdus)
Derived from the reference map by orthology, which does not show that the pathway is active here.
Class: Metabolism > Metabolism of cofactors and vitamins

## NAD biosynthesis, aspartate => quinolinate => NAD (module M00115, complete in this genome)
1. L-Aspartate => Iminoaspartate. L-Aspartate + Oxygen <=> Iminoaspartate + Hydrogen peroxide (R00481, EC 1.4.3.16). Catalysed by L-aspartate oxidase: nadB (HGO23_10010).
2. Iminoaspartate => Quinolinate. Quinolinate + 2 H2O + Orthophosphate <=> Iminoaspartate + Glycerone phosphate (R04292, EC 2.5.1.72). Catalysed by quinolinate synthase: nadA (HGO23_10000).
3. Quinolinate => Nicotinate D-ribonucleotide. Nicotinate D-ribonucleotide + Diphosphate + CO2 <=> Quinolinate + 5-Phospho-alpha-D-ribose 1-diphosphate (R03348, EC 2.4.2.19). Catalysed by nicotinate-nucleotide pyrophosphorylase (carboxylating): nadC (HGO23_10005).
4. Nicotinate D-ribonucleotide <=> Deamino-NAD+. ATP + Nicotinate D-ribonucleotide <=> Diphosphate + Deamino-NAD+ (R03005, EC 2.7.7.1, 2.7.7.18). Catalysed by nicotinate-nucleotide adenylyltransferase: nadD (HGO23_13750); HTH-type transcriptional regulator, transcriptional repressor of NAD biosynthesis genes: nadR (HGO23_03535).
5. Deamino-NAD+ => NAD+. ATP + Deamino-NAD+ + L-Glutamine + H2O <=> AMP + Diphosphate + NAD+ + L-Glutamate (R00257, EC 6.3.5.1). Catalysed by NAD+ synthase (glutamine-hydrolysing): HGO23_06880.

## Further reactions
  Succinate semialdehyde => Succinate. Succinate semialdehyde + NAD+ + H2O <=> Succinate + NADH + H+ (R00713, EC 1.2.1.16). Catalysed by succinate-semialdehyde dehydrogenase / glutarate-semialdehyde dehydrogenase: HGO23_05355.
  Succinate semialdehyde => Succinate. Succinate semialdehyde + NADP+ + H2O <=> Succinate + NADPH + H+ (R00714, EC 1.2.1.16, 1.2.1.79). Catalysed by succinate-semialdehyde dehydrogenase / glutarate-semialdehyde dehydrogenase: HGO23_05355.
  Nicotinate D-ribonucleotide <=> Nicotinate. Nicotinate D-ribonucleotide + Diphosphate + ADP + Orthophosphate <=> Nicotinate + 5-Phospho-alpha-D-ribose 1-diphosphate + ATP + H2O + H+ (R01724, EC 6.3.4.21). Catalysed by nicotinate phosphoribosyltransferase: pncB (HGO23_12270).
  Nicotinate D-ribonucleotide => Nicotinate D-ribonucleoside. Nicotinate D-ribonucleotide + H2O <=> Nicotinate D-ribonucleoside + Orthophosphate (R03346, EC 3.1.3.5). Catalysed by 5'/3'-nucleotidase: surE (HGO23_16405); 5'-nucleotidase / UDP-sugar diphosphatase: HGO23_15950.
  Nicotinate D-ribonucleoside <=> Nicotinate. Nicotinate D-ribonucleoside + Orthophosphate <=> Nicotinate + alpha-D-Ribose 1-phosphate + H+ (R02295, EC 2.4.2.1). Catalysed by purine-nucleoside phosphorylase: deoD (HGO23_03215).
  Deamino-NAD+ => Nicotinate D-ribonucleotide. Deamino-NAD+ + H2O <=> AMP + Nicotinate D-ribonucleotide (R03004, EC 3.6.1.22, 3.6.1.9). Catalysed by NAD+ diphosphatase: nudC (HGO23_01625); nucleoside triphosphate diphosphatase: mazG (HGO23_04920).
  Nicotinamide => Nicotinate. Nicotinamide + H2O <=> Nicotinate + Ammonia (R01268, EC 3.5.1.19). Catalysed by nicotinamidase/pyrazinamidase: pncA (HGO23_09500).
  NAD+ => Nicotinamide D-ribonucleotide. NAD+ + H2O <=> AMP + Nicotinamide D-ribonucleotide (R00103, EC 3.6.1.22, 3.6.1.9). Catalysed by NAD+ diphosphatase: nudC; nucleoside triphosphate diphosphatase: mazG.
  Nicotinamide D-ribonucleotide <=> NAD+. ATP + Nicotinamide D-ribonucleotide <=> Diphosphate + NAD+ (R00137, EC 2.7.7.1, 2.7.7.18). Catalysed by nicotinate-nucleotide adenylyltransferase: nadD; HTH-type transcriptional regulator, transcriptional repressor of NAD biosynthesis genes: nadR.
  NAD+ => NADP+. ATP + NAD+ <=> ADP + NADP+ (R00104, EC 2.7.1.23). Catalysed by NAD+ kinase: nadK (HGO23_05965).
  NAD+ <=> NADP+. NADPH + NAD+ <=> NADP+ + NADH (R00112, EC 1.6.1.1). Catalysed by NAD(P) transhydrogenase: sthA (HGO23_18720).
  NAD+ => Nicotinamide. NAD+ + Histone N6-acetyl-L-lysine + H2O <=> Nicotinamide + Histone-L-lysine + O-Acetyl-ADP-ribose + H+ (R10633, EC 2.3.1.286). Catalysed by NAD-dependent protein deacetylase/lipoamidase: cobB (HGO23_08435).
  NAD+ => Nicotinamide. NAD+ + Protein N6-acetyl-L-lysine + H2O <=> Nicotinamide + Protein lysine + O-Acetyl-ADP-ribose + H+ (R10634, EC 2.3.1.286). Catalysed by NAD-dependent protein deacetylase/lipoamidase: cobB.
  NAD+ <=> NADP+. NADPH + NAD+ + H+ <=> NADP+ + NADH + H+ (R13176, EC 7.1.1.1). Catalysed by proton-translocating NAD(P)+ transhydrogenase subunit alpha: pntA (HGO23_10490); proton-translocating NAD(P)+ transhydrogenase subunit beta: pntB (HGO23_10485).
  Nicotinamide D-ribonucleotide => Nicotinate D-ribonucleotide. Nicotinamide D-ribonucleotide + H2O <=> Nicotinate D-ribonucleotide + Ammonia (R02322, EC 3.5.1.42). Catalysed by nicotinamide-nucleotide amidase: pncC (HGO23_14090).
  Nicotinamide D-ribonucleotide => Nicotinamide-beta-riboside. Nicotinamide D-ribonucleotide + H2O <=> Nicotinamide-beta-riboside + Orthophosphate (R02323, EC 3.1.3.5). Catalysed by 5'/3'-nucleotidase: surE; 5'-nucleotidase / UDP-sugar diphosphatase: HGO23_15950.
  Nicotinamide-beta-riboside <=> Nicotinamide. Nicotinamide-beta-riboside + Orthophosphate <=> Nicotinamide + alpha-D-Ribose 1-phosphate (R02294, EC 2.4.2.1). Catalysed by purine-nucleoside phosphorylase: deoD.
  Nicotinamide-beta-riboside => Nicotinamide D-ribonucleotide. ATP + Nicotinamide-beta-riboside <=> ADP + Nicotinamide D-ribonucleotide (R02324, EC 2.7.1.22). Catalysed by HTH-type transcriptional regulator, transcriptional repressor of NAD biosynthesis genes: nadR.

## Modules complete in this genome
  NAD biosynthesis, aspartate => quinolinate => NAD (M00115)
